Arginine biosynthesis - Micrococcus yunnanensis
KEGG pathway myu00220
Organism: Micrococcus yunnanensis (Prokaryotes > Bacteria > Actinomycetota > Micrococcus)
Derived from the reference map by orthology, which does not show that the pathway is active here.
Class: Metabolism > Amino acid metabolism

[Ornithine biosynthesis, glutamate => ornithine (module M00028, complete in this genome)]
1) L-Glutamate => N-Acetyl-L-glutamate. Acetyl-CoA + L-Glutamate <=> CoA + N-Acetyl-L-glutamate (R00259, EC 2.3.1.1). Catalysed by amino-acid N-acetyltransferase: M8233_00480; glutamate N-acetyltransferase / amino-acid N-acetyltransferase: argJ (M8233_06905).
2) N-Acetyl-L-glutamate => N-Acetyl-L-glutamate 5-phosphate. ATP + N-Acetyl-L-glutamate <=> ADP + N-Acetyl-L-glutamate 5-phosphate (R02649, EC 2.7.2.8). Catalysed by acetylglutamate kinase: argB (M8233_06900).
3) N-Acetyl-L-glutamate 5-phosphate => N-Acetyl-L-glutamate 5-semialdehyde. N-Acetyl-L-glutamate 5-semialdehyde + Orthophosphate + NADP+ <=> N-Acetyl-L-glutamate 5-phosphate + NADPH + H+ (R03443, EC 1.2.1.38). Catalysed by N-acetyl-gamma-glutamyl-phosphate reductase: argC (M8233_06910).
4) N-Acetyl-L-glutamate 5-semialdehyde => N-Acetylornithine. N-Acetylornithine + 2-Oxoglutarate <=> N-Acetyl-L-glutamate 5-semialdehyde + L-Glutamate (R02283, EC 2.6.1.11). Catalysed by acetylornithine/N-succinyldiaminopimelate aminotransferase: M8233_06895.
5) N-Acetylornithine <=> L-Ornithine. N-Acetylornithine + L-Glutamate <=> L-Ornithine + N-Acetyl-L-glutamate (R02282, EC 2.3.1.35). Catalysed by glutamate N-acetyltransferase / amino-acid N-acetyltransferase: argJ.

[Arginine biosynthesis, ornithine => arginine (module M00844, complete in this genome)]
1) Carbamoyl phosphate + L-Ornithine => L-Citrulline. Carbamoyl phosphate + L-Ornithine <=> Orthophosphate + L-Citrulline (R01398, EC 2.1.3.3). Catalysed by ornithine carbamoyltransferase: argF (M8233_06890).
2) L-Citrulline + L-Aspartate => N-(L-Arginino)succinate. ATP + L-Citrulline + L-Aspartate <=> AMP + Diphosphate + N-(L-Arginino)succinate (R01954, EC 6.3.4.5). Catalysed by argininosuccinate synthase: M8233_06875.
3) N-(L-Arginino)succinate => L-Arginine + Fumarate. N-(L-Arginino)succinate <=> Fumarate + L-Arginine (R01086, EC 4.3.2.1). Catalysed by argininosuccinate lyase: argH (M8233_06870).

[Ornithine-ammonia cycle (module M00978, partly present)]
1) Ammonia => L-Glutamine. ATP + L-Glutamate + Ammonia <=> ADP + Orthophosphate + L-Glutamine (R00253, EC 6.3.1.2). Catalysed by glutamine synthetase: glnA (M8233_06425), glnA (M8233_06440).
2) L-Glutamine => Carbamoyl phosphate. 2 ATP + L-Glutamine + HCO3- + H2O <=> 2 ADP + Orthophosphate + L-Glutamate + Carbamoyl phosphate (R00575, EC 6.3.5.5). Catalysed by carbamoyl-phosphate synthase large subunit: carB (M8233_05980); carbamoyl-phosphate synthase small subunit: carA (M8233_05985).
3) Carbamoyl phosphate => L-Citrulline. Reaction R01398 (argF), as in step 1 of module M00844.
4) L-Citrulline => N-(L-Arginino)succinate. Reaction R01954 (M8233_06875), as in step 2 of module M00844.
5) N-(L-Arginino)succinate => L-Arginine. Reaction R01086 (argH), as in step 3 of module M00844.
6) L-Arginine => CO2 + Ammonia. Reaction R13308. No gene is listed for this step.

[Further reactions]
* L-Glutamate <=> Ammonia. L-Glutamate + NAD+ + H2O <=> 2-Oxoglutarate + Ammonia + NADH + H+ (R00243, EC 1.4.1.3). Catalysed by glutamate dehydrogenase (NAD(P)+): M8233_00160.
* L-Glutamate <=> Ammonia. L-Glutamate + NADP+ + H2O <=> 2-Oxoglutarate + Ammonia + NADPH + H+ (R00248, EC 1.4.1.3, 1.4.1.4). Catalysed by glutamate dehydrogenase (NAD(P)+): M8233_00160; glutamate dehydrogenase (NADP+): gdhA (M8233_02000).
* L-Glutamine => Ammonia. L-Glutamine + H2O <=> L-Glutamate + Ammonia (R00256, EC 3.5.1.2, 6.3.5.5). Catalysed by glutaminase: glsA (M8233_03050), M8233_02060, glsA (M8233_10585); carbamoyl-phosphate synthase large subunit: carB; carbamoyl-phosphate synthase small subunit: carA; phosphoribosylformylglycinamidine synthase subunit PurQ / glutaminase: purQ (M8233_01045).
* 2-Oxoglutarate => L-Glutamate. L-Alanine + 2-Oxoglutarate <=> Pyruvate + L-Glutamate (R00258, EC 2.6.1.2). Catalysed by alanine-synthesizing transaminase: M8233_07800.
* 2-Oxoglutarate => L-Glutamate. L-Aspartate + 2-Oxoglutarate <=> Oxaloacetate + L-Glutamate (R00355, EC 2.6.1.1). Catalysed by aspartate aminotransferase: M8233_08290.

[Compounds on the reference map, across all species]
CO2; Ammonia; L-Glutamate; 2-Oxoglutarate; L-Aspartate; L-Arginine; L-Glutamine; L-Ornithine; Urea; Fumarate; Carbamoyl phosphate; L-Citrulline; N-Acetylornithine; N-Acetyl-L-glutamate; Urea-1-carboxylate; N-Acetyl-L-glutamate 5-semialdehyde; N-(L-Arginino)succinate; N-Acetyl-L-glutamate 5-phosphate; N-Acetyl-L-citrulline; LysW-L-glutamate; LysW-L-glutamyl 5-phosphate; LysW-L-glutamate 5-semialdehyde; LysW-L-ornithine

[Modules complete in this genome]
* Ornithine biosynthesis, glutamate => ornithine (M00028)
* Arginine biosynthesis, ornithine => arginine (M00844)

[Related pathways]
* Citrate cycle (TCA cycle); Pyrimidine metabolism; Alanine, aspartate and glutamate metabolism; Arginine and proline metabolism; D-Amino acid metabolism; Nitrogen metabolism
